GDP-alpha-D-mannose biosynthesis in Ascodesmis nigricans

Class: Nucleotide-sugar biosynthesis. Proteins placed by automatic annotation (unreviewed entries).

Sub-pathway: alpha-D-mannose 1-phosphate from D-fructose 6-phosphate
Step 1 of 2: mannose-6-phosphate isomerase (EC 5.3.1.8). Genes: EX30DRAFT_397381 (A0A4S2MPF0), EX30DRAFT_394198 (A0A4S2N1D4)
  D-mannose 6-phosphate = D-fructose 6-phosphate [RHEA:12356]
Step 2 of 2: phosphomannomutase (EC 5.4.2.8). Genes: EX30DRAFT_328905 (A0A4S2N205)
  alpha-D-mannose 1-phosphate = D-mannose 6-phosphate [RHEA:11140]

Sub-pathway: GDP-alpha-D-mannose from alpha-D-mannose 1-phosphate (GTP route)
Step 1 of 1: mannose-1-phosphate guanylyltransferase (EC 2.7.7.13). Genes: EX30DRAFT_339987 (A0A4S2MZ58)
  alpha-D-mannose 1-phosphate + GTP + H(+) = GDP-alpha-D-mannose + diphosphate [RHEA:15229]
